Pathway: Sulfur relay system - Isoalcanivorax pacificus
KEGG pathway apac04122
Organism: Isoalcanivorax pacificus (Prokaryotes > Bacteria > other Gammaproteobacteria > Isoalcanivorax)
Derived from the reference map by orthology, which does not show that the pathway is active here.
Class: Genetic Information Processing > Folding, sorting and degradation

## Interactions and regulation (reference wiring, genes placed by orthology)
  S7S_03650 [iscS] activates S7S_15825 [TST].
  S7S_03650 [iscS] activates S7S_10905 [tusA]/S7S_01550 [tusA]/S7S_06405 [tusA].
  S7S_10905 [tusA]/S7S_01550 [tusA]/S7S_06405 [tusA] activates S7S_09005 [tusD].
  S7S_09005 [tusD] activates S7S_09000 [tusC].
  S7S_08915 [moaD] binds S7S_13135 [moeB].
  S7S_08915 [moaD] activates moaE.
  S7S_03650 [iscS] activates S7S_13135 [moeB].

## Genes
  S7S_03650: cysteine desulfurase [K04487; EC 2.8.1.7]
  S7S_15825: thiosulfate sulfurtransferase [K01011; EC 2.8.1.1, 2.8.1.2]
  S7S_10905: sulfurtransferase tusA-like protein [K04085; EC 2.8.1.-]
  S7S_01550: hypothetical protein [K04085; EC 2.8.1.-]
  S7S_06405: protein containing SirA-like domain [K04085; EC 2.8.1.-]
  S7S_09000: hypothetical protein [K07236]
  S7S_09005: sulfur transfer complex subunit TusD [K07235; EC 2.8.1.-]
  S7S_08900: tRNA-specific 2-thiouridylase mnmA [K00566; EC 2.8.1.13]
  S7S_01545: tRNA (5-methylaminomethyl-2-thiouridylate)-methyltransferase [K00566; EC 2.8.1.13]
  moaE (S7S_08920): molybdopterin guanine dinucleotide biosynthesis protein MoaE [K03635; EC 2.8.1.12]
  S7S_01990: molybdenum cofactor biosynthesis protein A [K03639; EC 4.1.99.22]
  S7S_08915: molybdenum cofactor biosynthesis protein D [K03636]
  S7S_13135: molybdopterin synthase sulfurylase MoeB [K21029; EC 2.7.7.80]
  S7S_08910: molybdenum cofactor biosynthesis protein MoaC [K03637; EC 4.6.1.17]
  S7S_16855: molybdenum cofactor biosynthesis protein B [K03638; EC 2.7.7.75]
  S7S_00690: thiamine biosynthesis protein ThiS [K03154]
